Glycerolipid metabolism in Ralstonia solanacearum PSI07
Subsystem of Path2Models BMID000000141629, a genome-scale metabolic model of Ralstonia solanacearum PSI07. It holds 9 reactions and 24 genes.
The model assigns no subsystems; reactions are grouped by the KEGG pathway of their KEGG reaction, so a group may be only a fragment of its pathway. Arrows are two-way because the pipeline did not curate directions.

1. D-Glyceraldehyde:NAD+ oxidoreductase (MNXR2740_i), EC 1.2.1.3
   H2O + D-glyceraldehyde + NAD(+) <-> 2 H(+) + NADH(2-) + D-glycerate  (intracellular)
   Genes: RPSI07_0359 or RPSI07_1122 or RPSI07_3212 or RPSI07_mp1691 or MetaCyc_GJJ9_355_MONOMER or MetaCyc_GJJ9_1128_MONOMER or MetaCyc_GJJ9_1933_MONOMER or MetaCyc_GJJ9_3250_MONOMER or MetaCyc_GJJ9_5075_MONOMER
   KEGG R01752

2. ATP:(R)-glycerate 3-phosphotransferase (MNXR2756_i), EC 2.7.1.31
   H(+) + 3-phospho-D-glycerate + ADP <-> D-glycerate + ATP  (intracellular)
   Genes: MetaCyc_GJJ9_4817_MONOMER
   KEGG R01514

3. 1-acylglycerol acylhydrolase (MNXR26352_i), EC 3.1.1.23, 3.1.1.79
   H2O + a monoacylglycerol <-> H(+) + fatty acid anion + alditol  (intracellular)
   Genes: MetaCyc_GJJ9_94_MONOMER
   KEGG R01351, R07293

4. ATP:glycerol 3-phosphotransferase (MNXR2771_i), EC 2.7.1.30
   H(+) + sn-glycerol 3-phosphate(2-) + ADP <-> ATP + alditol  (intracellular)
   Genes: RPSI07_0444 or MetaCyc_GJJ9_438_MONOMER
   KEGG R00847

5. sn-glycerol-3-phosphate phosphohydrolase (MNXR2452_i), EC 3.1.3.21
   H2O + sn-glycerol 3-phosphate(2-) <-> alditol + phosphate  (intracellular)
   Genes: RPSI07_0444
   KEGG R00841

6. acyl-CoA:1-acyl-sn-glycerol-3-phosphate 2-O-acyltransferase (MNXR7806_i), EC 2.3.1.51
   a 1,2-diacylglycerol-3-phosphate + CoA <-> 1-acyl-sn-glycerol 3-phosphate + acyl-CoA  (intracellular)
   Genes: RPSI07_2671 or RPSI07_2842 or MetaCyc_GJJ9_925_MONOMER or MetaCyc_GJJ9_1668_MONOMER or MetaCyc_GJJ9_2718_MONOMER or MetaCyc_GJJ9_2887_MONOMER or MetaCyc_GJJ9_4890_MONOMER
   KEGG R02241

7. acyl-CoA:sn-glycerol-3-phosphate 1-O-acyltransferase (MNXR6027_i), EC 2.3.1.15
   CoA + 1-acyl-sn-glycerol 3-phosphate <-> acyl-CoA + sn-glycerol 3-phosphate(2-)  (intracellular)
   Genes: RPSI07_0920 or RPSI07_2344 or MetaCyc_GJJ9_925_MONOMER
   KEGG R00851

8. ATP:1,2-diacylglycerol 3-phosphotransferase (MNXR1417_i), EC 2.7.1.107
   H(+) + a 1,2-diacylglycerol-3-phosphate + ADP <-> ATP + 1,2-diacyl-sn-glycerol  (intracellular)
   Genes: RPSI07_1343 or MetaCyc_GJJ9_1355_MONOMER
   KEGG R02240

9. 1,2-diacyl-sn-glycerol 3-phosphate phosphohydrolase (MNXR4097_i), EC 3.1.3.4, 3.1.3.81
   1,2-diacyl-sn-glycerol + phosphate <-> a 1,2-diacylglycerol-3-phosphate + H2O  (intracellular)
   Genes: RPSI07_1343
   KEGG R02239